# Sh3tc1
Organism: Rattus norvegicus (translated from human by orthology)
Evidence: text mining, prediction, high-throughput screens or automatic expansion of pathway diagrams; not curated as such by hand
Identifier: D3ZLQ9

Text-mined or predicted regulation:
Transcription factors without a cited paper, each regulates transcription of Sh3tc1: A0A8I5ZJF5, A0A8I5ZW83, A0A8I5ZY95, A0A8I6GBK7, A6IHA5, A6IUK8, A6K4S7, A6KCI3, Ascl1, Bcl6, Bhlhe40, Clock, Crem, Cux1, Ebf1, Etv4, Fli1, Hsf1, Kdm5b, Klf5, Klf6, Lyl1, Maff, Maz, Mnt, Neurod1, Nr2f1, Rara, Rela, Rxra, Snai2, Sox9, Stat5b, Tfap2a, Thap1, Tp63, Twist1, Zeb1, Zfp1007l1, Zfp273l-ps1, Zfp658, Znf24 [ReMap, DoRothEA confidence D]; A0A8I5ZMQ8, Egr1, Esr1, Ets1, Foxa1, Foxp1, Hnf4a, Mitf, Tfap2c [PAZAR, DoRothEA confidence D]; A0A8I6AMA1, A6JL80, Maf, Nfe2, Tcf3 [HOCOMOCO, ReMap, DoRothEA confidence C]; A6I0N3, A6KC47 [JASPAR, ReMap, DoRothEA confidence C]; Max, Nfe2l2 [HOCOMOCO, JASPAR, ReMap, DoRothEA confidence C]; Pax5, Tcf12 [ENCODE-proximal, ReMap, DoRothEA confidence D]; Runx1 [ARACNe-GTEx, PAZAR, ReMap, DoRothEA confidence B]; Spi1 [ENCODE-proximal]; Tal1, Zfp263 [PAZAR, ReMap, DoRothEA confidence B]